Pathway: One carbon pool by folate - Candidatus Nucleicultrix amoebiphila
KEGG pathway naf00670
Organism: Candidatus Nucleicultrix amoebiphila (Prokaryotes > Bacteria > Alphaproteobacteria > Nucleicultrix)
Projected from a reference pathway through KEGG orthologs, so not all of it need apply to this organism.
Class: Metabolism > Metabolism of cofactors and vitamins

C1-unit interconversion, prokaryotes (module M00140, partly present)
1) Tetrahydrofolate <=> 5,10-Methylenetetrahydrofolate. 5,10-Methylenetetrahydrofolate + Glycine + H2O <=> Tetrahydrofolate + L-Serine (R00945, EC 2.1.2.1). Catalysed by glycine hydroxymethyltransferase: glyA (GQ61_00055).
2) 5,10-Methylenetetrahydrofolate <=> 5,10-Methenyltetrahydrofolate. 5,10-Methylenetetrahydrofolate + NADP+ <=> 5,10-Methenyltetrahydrofolate + NADPH (R01220, EC 1.5.1.5). Catalysed by methylenetetrahydrofolate dehydrogenase (NADP+) / methenyltetrahydrofolate cyclohydrolase: GQ61_07495.
3) 5,10-Methenyltetrahydrofolate <=> 10-Formyltetrahydrofolate. 5,10-Methenyltetrahydrofolate + H2O <=> 10-Formyltetrahydrofolate + H+ (R01655, EC 3.5.4.9). Catalysed by methylenetetrahydrofolate dehydrogenase (NADP+) / methenyltetrahydrofolate cyclohydrolase: GQ61_07495.
4) 10-Formyltetrahydrofolate <=> Tetrahydrofolate. Reaction R00943. No gene is listed for this step.

Further reactions
- 5,10-Methylenetetrahydrofolate <=> Tetrahydrofolate. 5,10-Methylenetetrahydrofolate + dUMP + NADPH + H+ <=> Tetrahydrofolate + dTMP + NADP+ (R06613, EC 2.1.1.148). Catalysed by thymidylate synthase (FAD): GQ61_02470.

Other genes on the map
- GQ61_00470: dihydrolipoamide dehydrogenase [K00382; EC 1.8.1.4]
- GQ61_08875: dihydrolipoamide dehydrogenase [K00382; EC 1.8.1.4]
